Organism: Paracoccus sulfuroxidans. Proteins placed by automatic annotation (unreviewed entries).

Sub-pathway: XMP from xanthine
Step 1 of 1: xanthine phosphoribosyltransferase (EC 2.4.2.22); hypoxanthine phosphoribosyltransferase (EC 2.4.2.8). Genes: gpt (IQ24_03515, A0A562NC01)
  XMP + diphosphate = xanthine + 5-phospho-alpha-D-ribose 1-diphosphate [RHEA:10800]
  IMP + diphosphate = hypoxanthine + 5-phospho-alpha-D-ribose 1-diphosphate [RHEA:17973]
  GMP + diphosphate = guanine + 5-phospho-alpha-D-ribose 1-diphosphate [RHEA:25424]

Pathway: XMP biosynthesis via salvage pathway (purine metabolism) in Paracoccus sulfuroxidans.
